Organism: Morganella morganii sub morganii KT, genome GCF_000286435.2 (Gammaproteobacteria); 3 of 6 orthologous groups of one pathway present.

- ChiW, Type X secretion system holin-like component ChiW (COG6077): MU9_RS14390 (WP_004238500.1, 105 aa)
- ChiX, Type X secretion system peptidoglycan hydrolase component ChiX (COG6078): MU9_RS03890 (WP_004238245.1, 264 aa), MU9_RS14855 (WP_004904167.1, 130 aa)
- LydA, LydA family holin, phage or type X secretion system component (COG6081): MU9_RS14860 (WP_015422877.1, 102 aa)
Not found in this genome: ChiY (COG6079), ChiZ (COG6080), ZliS (COG3926)

Pathway or system: Type X secretion system.
